# Terpenoid backbone biosynthesis - Exiguobacterium acetylicum
KEGG pathway eace00900
Organism: Exiguobacterium acetylicum (Prokaryotes > Bacteria > Bacilli > Exiguobacterium)
Derived from the reference map by orthology, which does not show that the pathway is active here.
Class: Metabolism > Metabolism of terpenoids and polyketides

[C5 isoprenoid biosynthesis, non-mevalonate pathway (module M00096, partly present)]
1. D-Glyceraldehyde 3-phosphate + Pyruvate <=> 1-Deoxy-D-xylulose 5-phosphate. Pyruvate + D-Glyceraldehyde 3-phosphate <=> 1-Deoxy-D-xylulose 5-phosphate + CO2 (R05636, EC 2.2.1.7). Catalysed by 1-deoxy-D-xylulose-5-phosphate synthase: dxs (KKI46_04940).
2. 1-Deoxy-D-xylulose 5-phosphate => 2-C-Methyl-D-erythritol 4-phosphate. 2-C-Methyl-D-erythritol 4-phosphate + NADP+ <=> 1-Deoxy-D-xylulose 5-phosphate + NADPH + H+ (R05688, EC 1.1.1.267). Catalysed by 1-deoxy-D-xylulose-5-phosphate reductoisomerase: KKI46_10385.
3. 2-C-Methyl-D-erythritol 4-phosphate => 4-(Cytidine 5'-diphospho)-2-C-methyl-D-erythritol. 2-C-Methyl-D-erythritol 4-phosphate + CTP <=> 4-(Cytidine 5'-diphospho)-2-C-methyl-D-erythritol + Diphosphate (R05633, EC 2.7.7.60). Catalysed by 2-C-methyl-D-erythritol 4-phosphate cytidylyltransferase: ispD (KKI46_00550).
4. 4-(Cytidine 5'-diphospho)-2-C-methyl-D-erythritol => 2-Phospho-4-(cytidine 5'-diphospho)-2-C-methyl-D-erythritol. 4-(Cytidine 5'-diphospho)-2-C-methyl-D-erythritol + ATP <=> 2-Phospho-4-(cytidine 5'-diphospho)-2-C-methyl-D-erythritol + ADP (R05634, EC 2.7.1.148). Catalysed by 4-diphosphocytidyl-2-C-methyl-D-erythritol kinase: KKI46_00315.
5. 2-Phospho-4-(cytidine 5'-diphospho)-2-C-methyl-D-erythritol => 2-C-Methyl-D-erythritol 2,4-cyclodiphosphate. 2-Phospho-4-(cytidine 5'-diphospho)-2-C-methyl-D-erythritol <=> 2-C-Methyl-D-erythritol 2,4-cyclodiphosphate + CMP (R05637, EC 4.6.1.12). Catalysed by 2-C-methyl-D-erythritol 2,4-cyclodiphosphate synthase: ispF (KKI46_00555).
6. 2-C-Methyl-D-erythritol 2,4-cyclodiphosphate => 1-Hydroxy-2-methyl-2-butenyl 4-diphosphate. 2-C-Methyl-D-erythritol 2,4-cyclodiphosphate + 2 Reduced ferredoxin <=> 1-Hydroxy-2-methyl-2-butenyl 4-diphosphate + H2O + 2 Oxidized ferredoxin (R08689, EC 1.17.7.1). Catalysed by (E)-4-hydroxy-3-methylbut-2-enyl-diphosphate synthase: ispG (KKI46_04660). Alternatively: 1-Hydroxy-2-methyl-2-butenyl 4-diphosphate + H2O + Oxidized flavodoxin <=> 2-C-Methyl-D-erythritol 2,4-cyclodiphosphate + Reduced flavodoxin (R10859, EC 1.17.7.3). Catalysed by (E)-4-hydroxy-3-methylbut-2-enyl-diphosphate synthase: ispG.
7. 1-Hydroxy-2-methyl-2-butenyl 4-diphosphate => Isopentenyl diphosphate. 1-Hydroxy-2-methyl-2-butenyl 4-diphosphate + 2 Reduced ferredoxin + 2 H+ <=> Isopentenyl diphosphate + 2 Oxidized ferredoxin + H2O (R05884, EC 1.17.7.4). Catalysed by 4-hydroxy-3-methylbut-2-en-1-yl diphosphate reductase: KKI46_04580.
8. Isopentenyl diphosphate <=> Dimethylallyl diphosphate. Reaction R01123. No gene is listed for this step.

[C10-C20 isoprenoid biosynthesis, bacteria (module M00364, partly present)]
1. Dimethylallyl diphosphate + Isopentenyl diphosphate => Geranyl diphosphate. Dimethylallyl diphosphate + Isopentenyl diphosphate <=> Diphosphate + Geranyl diphosphate (R01658, EC 2.5.1.1). Catalysed by geranylgeranyl diphosphate synthase, type II: KKI46_04935.
2. Geranyl diphosphate + Isopentenyl diphosphate => trans,trans-Farnesyl diphosphate. Geranyl diphosphate + Isopentenyl diphosphate <=> Diphosphate + trans,trans-Farnesyl diphosphate (R02003, EC 2.5.1.10). Catalysed by geranylgeranyl diphosphate synthase, type II: KKI46_04935.
3. trans,trans-Farnesyl diphosphate + Isopentenyl diphosphate => Geranylgeranyl diphosphate. trans,trans-Farnesyl diphosphate + Isopentenyl diphosphate <=> Diphosphate + Geranylgeranyl diphosphate (R02061, EC 2.5.1.29). Catalysed by geranylgeranyl diphosphate synthase, type II: KKI46_04935.

[Further reactions]
* Acetyl-CoA <=> Acetoacetyl-CoA. 2 Acetyl-CoA <=> CoA + Acetoacetyl-CoA (R00238, EC 2.3.1.9). Catalysed by acetyl-CoA C-acetyltransferase: KKI46_06200.
* 1-Hydroxy-2-methyl-2-butenyl 4-diphosphate => Dimethylallyl diphosphate. Dimethylallyl diphosphate + 2 Oxidized ferredoxin + H2O <=> 1-Hydroxy-2-methyl-2-butenyl 4-diphosphate + 2 Reduced ferredoxin + 2 H+ (R08210, EC 1.17.7.4). Catalysed by 4-hydroxy-3-methylbut-2-en-1-yl diphosphate reductase: KKI46_04580.
* trans,trans-Farnesyl diphosphate => di-trans,poly-cis-Undecaprenyl diphosphate. trans,trans-Farnesyl diphosphate + 8 Isopentenyl diphosphate <=> di-trans,poly-cis-Undecaprenyl diphosphate + 8 Diphosphate (R06447, EC 2.5.1.31). Catalysed by undecaprenyl diphosphate synthase: KKI46_10395.
* trans,trans-Farnesyl diphosphate => all-trans-Heptaprenyl diphosphate. trans,trans-Farnesyl diphosphate + 4 Isopentenyl diphosphate <=> all-trans-Heptaprenyl diphosphate + 4 Diphosphate (R09247, EC 2.5.1.30). Catalysed by heptaprenyl diphosphate synthase component 1: KKI46_10155; heptaprenyl diphosphate synthase component 2: KKI46_10145.
